L-phenylalanine biosynthesis in Agrobacterium tumefaciens str. B6

Class: Amino-acid biosynthesis. Proteins placed by automatic annotation (unreviewed entries).

Sub-pathway: phenylpyruvate from prephenate
Step 1 of 1: prephenate dehydratase (EC 4.2.1.51). Genes: pheA (AGR4A_Cc30044, A0A822V1F6)
  prephenate + H(+) = 3-phenylpyruvate + CO2 + H2O [RHEA:21648]
